(R,R)-butane-2,3-diol biosynthesis in Clostridium ragsdalei P11

Class: Polyol metabolism. Proteins placed by automatic annotation (unreviewed entries).

Sub-pathway: (R,R)-butane-2,3-diol from pyruvate
Step 2 of 3: acetolactate decarboxylase (EC 4.1.1.5). Genes: alsD (CLRAG_08070, A0A1A6B0E0)
  (2S)-2-acetolactate + H(+) = (R)-acetoin + CO2 [RHEA:21580]
